A KEGG organism pathway
Organism: Carboxydocella thermautotrophica (Prokaryotes > Bacteria > Clostridia > Carboxydocella)
The steps and any description are KEGG's general ones. This genome's genes are matched to them by orthology.
Only part of this genome's gene assignments is listed here.

## Genes
CFE_2855: signal recognition particle 4.5S RNA [K01983]
CFE_2099: preprotein translocase subunit SecA [K03070; EC 7.4.2.8]
CFE_2320: preprotein translocase subunit SecD [K03072]
CFE_2680: preprotein translocase subunit SecE [K03073]
CFE_2319: preprotein translocase subunit SecF [K03074]
CFE_0609: preprotein translocase subunit SecG [K03075]
CFE_2644: preprotein translocase subunit SecY [K03076]
CFE_1301: signal peptidase I Serine peptidase [K03100; EC 3.4.21.89]
CFE_0914: signal peptidase II [K03101; EC 3.4.23.36]
CFE_1293: signal recognition particle subunit SRP54 [K03106; EC 3.6.5.4]
CFE_1280: fused signal recognition particle receptor [K03110]
CFE_1275: sec-independent protein translocase protein TatC [K03118]
CFE_2326: preprotein translocase subunit YajC [K03210]
CFE_2771: YidC/Oxa1 family membrane protein insertase [K03217]

This pathway is Protein export - Carboxydocella thermautotrophica.
KEGG pathway cthm03060
Class: Genetic Information Processing > Folding, sorting and degradation
